Glyoxylate cycle in Photobacterium halotolerans

Class: Carbohydrate metabolism. Proteins placed by automatic annotation (unreviewed entries).

Sub-pathway: (S)-malate from isocitrate
Step 2 of 2: malate synthase (EC 2.3.3.9). Genes: KY46_01690 (A0A0F5VHC6)
  glyoxylate + acetyl-CoA + H2O = (S)-malate + CoA + H(+) [RHEA:18181]
